7,8-dihydroneopterin triphosphate biosynthesis in Blastococcus haudaquaticus

Class: Cofactor biosynthesis. Proteins placed by automatic annotation (unreviewed entries).

Sub-pathway: 7,8-dihydroneopterin triphosphate from GTP
Step 1 of 1: GTP cyclohydrolase I (EC 3.5.4.16). Genes: folE (SAMN06272739_2757, A0A286H055)
  GTP + H2O = 7,8-dihydroneopterin 3'-triphosphate + formate + H(+) [RHEA:17473]
